Organism: Dickeya fangzhongdai. Proteins placed by automatic annotation (unreviewed entries).

Sub-pathway: formate from pyruvate
Step 1 of 1: formate C-acetyltransferase (EC 2.3.1.54). Genes: pflB (CVE23_10050, A0A2K8QMN9)
  formate + acetyl-CoA = pyruvate + CoA [RHEA:11844]

Pathway: pyruvate fermentation (fermentation) in Dickeya fangzhongdai.
